Cholesterol metabolism in Massilioclostridium coli DSM 103344
Subsystem of AGORA2 Massilioclostridium coli DSM 103344, a genome-scale metabolic model of Massilioclostridium coli DSM 103344, version 2.01. It holds 3 reactions and 2 genes.
Reactions are grouped by the subsystem they have in other AGORA2 strains.

reaction | equation | compartment | EC | gene rule | PMID
Dimethylallyltranstransferase | Dimethylallyl diphosphate + Isopentenyl diphosphate -> Geranyl diphosphate + Diphosphate | cytoplasm | 2.5.1.1 | - | -
Geranyltranstransferase | Geranyl diphosphate + Isopentenyl diphosphate -> Farnesyl diphosphate + Diphosphate | cytoplasm | 2.5.1.10 | BQ2683_RS10520 | -
Farnesyltranstransferase (Trans, Trans, Cis-Geranylgeranyl Diphosphate-Generating) | Farnesyl diphosphate + Isopentenyl diphosphate -> Diphosphate + trans,trans,cis-Geranylgeranyl diphosphate | cytoplasm | 2.5.1.- | BQ2683_RS10695 | -

Genes: BQ2683_RS10695, BQ2683_RS10520